Streptomycin biosynthesis - Clostridium gasigenes
KEGG pathway cgas00521
Organism: Clostridium gasigenes (Prokaryotes > Bacteria > Clostridia > Clostridium)
Projected from a reference pathway through KEGG orthologs, so not all of it need apply to this organism.
Class: Metabolism > Biosynthesis of other secondary metabolites

## dTDP-L-Rha biosynthesis, Glc-1P => dTDP-L-Rha (module M00793, complete in this genome)
(1) D-Glucose 1-phosphate => dTDP-glucose. dTTP + D-Glucose 1-phosphate <=> Diphosphate + dTDP-glucose (R02328, EC 2.7.7.24). Catalysed by glucose-1-phosphate thymidylyltransferase: rfbA (J1C67_09740), rfbA (J1C67_11190).
(2) dTDP-glucose => dTDP-4-oxo-6-deoxy-D-glucose. dTDP-glucose <=> dTDP-4-oxo-6-deoxy-D-glucose + H2O (R06513, EC 4.2.1.46). Catalysed by dTDP-glucose 4,6-dehydratase: rfbB (J1C67_09755), rfbB (J1C67_11205).
(3) dTDP-4-oxo-6-deoxy-D-glucose <=> dTDP-4-dehydro-beta-L-rhamnose (R06514, EC 5.1.3.13). Catalysed by dTDP-4-dehydrorhamnose 3,5-epimerase: J1C67_07525, rfbC (J1C67_09745), rfbC (J1C67_11195).
(4) dTDP-4-dehydro-beta-L-rhamnose => dTDP-L-rhamnose. dTDP-L-rhamnose + NADP+ <=> dTDP-4-dehydro-beta-L-rhamnose + NADPH + H+ (R02777, EC 1.1.1.133). Catalysed by dTDP-4-dehydrorhamnose reductase: rfbD (J1C67_09750), rfbD (J1C67_11200).

## Further reactions
* D-Glucose 1-phosphate <=> D-Glucose 6-phosphate (R08639, EC 5.4.2.2). Catalysed by phosphoglucomutase: J1C67_14290.
* D-Glucose => D-Glucose 6-phosphate. ATP + D-Glucose <=> ADP + D-Glucose 6-phosphate (R00299, EC 2.7.1.2). Catalysed by glucokinase: J1C67_05980, J1C67_08810.

## Modules complete in this genome
* dTDP-L-Rha biosynthesis, Glc-1P => dTDP-L-Rha (M00793)
